One subsystem of EMBL GEMs Luteibacter rhizovicinus DSM 16549, a genome-scale metabolic model of Luteibacter rhizovicinus DSM 16549: 12 reactions and 17 genes.
The model file names no subsystems; reactions are grouped by the subsystem or pathway that their identifiers have in BiGG, VMH, KEGG or MetaCyc, so a group may be only a fragment of its pathway.

1. Aspartate kinase, EC 2.7.2.4
   L-Aspartate + ATP ⇌ 4-Phospho-L-aspartate + ADP  (cytosol)
   Genes: WP_046965968.1 or WP_046969489.1

2. Aspartate-semialdehyde dehydrogenase, EC 1.2.1.11
   L-Aspartate 4-semialdehyde + NADP+ + Phosphate ⇌ 4-Phospho-L-aspartate + H+ + NADPH  (cytosol)
   Genes: WP_046968952.1

3. L-allo-threonine dehydrogenase, EC 1.1.1.381
   L-Allo-threonine + NADP+ ⇌ L-2-Amino-3-oxobutanoate + H+ + NADPH  (cytosol)
   Genes: WP_046966563.1 or WP_046967135.1 or WP_046967746.1 or WP_046968380.1

4. Homoserine dehydrogenase (NADPH), EC 1.1.1.3
   L-Homoserine + NADP+ ⇌ L-Aspartate 4-semialdehyde + H+ + NADPH  (cytosol)
   Genes: WP_046965968.1

5. Dihydrodipicolinate synthase
   L-Aspartate 4-semialdehyde + Pyruvate → 2,3-Dihydrodipicolinate + H+ + 2 H2O  (cytosol)
   Genes: WP_046967333.1

6. Dihydrodipicolinate reductase (NADPH), EC 1.3.1.26
   2,3-Dihydrodipicolinate + H+ + NADPH → NADP+ + 2,3,4,5-Tetrahydrodipicolinate  (cytosol)
   Genes: WP_046966304.1

7. Tetrahydrodipicolinate succinylase, EC 2.3.1.117
   H2O + Succinyl-CoA + 2,3,4,5-Tetrahydrodipicolinate → CoA + N-Succinyl-2-L-amino-6-oxoheptanedioate  (cytosol)
   Genes: WP_046968706.1 or WP_052767043.1

8. Succinyldiaminopimelate transaminase, EC 2.6.1.17
   2-Oxoglutarate + N-Succinyl-LL-2,6-diaminoheptanedioate ⇌ L-Glutamate + N-Succinyl-2-L-amino-6-oxoheptanedioate  (cytosol)
   Genes: WP_046969536.1 or WP_052767133.1

9. Homoserine kinase, EC 2.7.1.39
   ATP + L-Homoserine → ADP + H+ + O-Phospho-L-homoserine  (cytosol)
   Genes: WP_046968347.1

10. Threonine synthase, EC 4.2.3.1
   H2O + O-Phospho-L-homoserine → Phosphate + L-Threonine  (cytosol)
   Genes: WP_046968300.1

11. Succinyl-diaminopimelate desuccinylase, EC 3.5.1.18
   H2O + N-Succinyl-LL-2,6-diaminoheptanedioate → LL-2,6-Diaminoheptanedioate + Succinate  (cytosol)
   Genes: WP_046968680.1

12. Diaminopimelate epimerase, EC 5.1.1.7
   LL-2,6-Diaminoheptanedioate ⇌ Meso-2,6-Diaminoheptanedioate  (cytosol)
   Genes: WP_046968097.1

Subsystem: Threonine and Lysine Metabolism